Cobalamine/B12 biosynthesis in Kosmotoga olearia TBF 19.5.1

Genome GCF_000023325.1 (Thermotogota); 5 of 24 orthologous groups present.

- BtuR, ATP:corrinoid adenosyltransferase (COG2109; EC 2.5.1.17): KOLE_RS03055 (WP_012745099.1, 171 aa)
  (1) 2 cob(II)alamin + reduced [electron-transfer flavoprotein] + 2 ATP = 2 adenosylcob(III)alamin + 2 triphosphate + oxidized [electron-transfer flavoprotein] + 3 H(+). (2) 2 cob(II)yrinate a,c diamide + reduced [electron-transfer flavoprotein] + 2 ATP = 2 adenosylcob(III)yrinate a,c-diamide + 2 triphosphate + oxidized [electron-transfer flavoprotein] + 3 H(+)
- PduO, Cob(II)alamin adenosyltransferase (COG2096; EC 2.5.1.17): KOLE_RS02285 (WP_012744956.1, 174 aa)
  (1) 2 cob(II)alamin + reduced [electron-transfer flavoprotein] + 2 ATP = 2 adenosylcob(III)alamin + 2 triphosphate + oxidized [electron-transfer flavoprotein] + 3 H(+). (2) 2 cob(II)yrinate a,c diamide + reduced [electron-transfer flavoprotein] + 2 ATP = 2 adenosylcob(III)yrinate a,c-diamide + 2 triphosphate + oxidized [electron-transfer flavoprotein] + 3 H(+)
- CobU, Adenosyl cobinamide kinase/adenosyl cobinamide phosphate guanylyltransferase (COG2087; EC 2.7.7.62;EC 2.7.1.156): KOLE_RS02325 (WP_012744964.1, 162 aa)
  adenosylcob(III)inamide phosphate + GTP + H(+) = adenosylcob(III)inamide-GDP + diphosphate; (1) adenosylcob(III)inamide + GTP = adenosylcob(III)inamide phosphate + GDP + H(+). (2) adenosylcob(III)inamide + ATP = adenosylcob(III)inamide phosphate + ADP + H(+)
- CobS, Cobalamin synthase CobS (adenosylcobinamide-GDP ribazoletransferase) (COG0368; EC 2.7.8.26): KOLE_RS02335 (WP_012744966.1, 231 aa)
  (1) alpha-ribazole + adenosylcob(III)inamide-GDP = adenosylcob(III)alamin + GMP + H(+). (2) alpha-ribazole 5'-phosphate + adenosylcob(III)inamide-GDP = adenosylcob(III)alamin 5'-phosphate + GMP + H(+)
- CobT, NaMN:DMB phosphoribosyltransferase (COG2038; EC 2.4.2.21): KOLE_RS02320 (WP_012744963.1, 340 aa)
  5,6-dimethylbenzimidazole + nicotinate beta-D-ribonucleotide = alpha-ribazole 5'-phosphate + nicotinate + H(+)
Not found in this genome: CysG (COG0007), CobF (COG2243), CobJ (COG1010), CobM (COG2875), CobK (COG2099), CobL (COG2241), CobL (COG2242), CobH (COG2082), CobB (COG1797), CobN (COG1429), CobT2 (COG4547), CobQ (COG1492), CbiB (COG1270), CobY (COG2266), CbiK (COG4822), SirB (COG2138), CbiG (COG2073), CbiD (COG1903), CbiZ (COG1865)
